Organism: Brassica oleracea var. oleracea
Source: Boleracea_oleraceaCyc enzyme list, placed on PMN pathways by enzyme name (computationally predicted pathway/genome database)

Reaction steps:
1. D-ribose 5-phosphate + ATP => H+ + 5-phospho-α-D-ribose 1-diphosphate + AMP (EC 2.7.6.1)
   enzyme: ribose-phosphate diphosphokinase, encoded by Bo3g036280, Bo4g038650, Bo5g088280, Bo5g049020, Bo4g195050, Bo5g013240, Bo4g017440

Genes (7): Bo3g036280, Bo4g038650, Bo5g088280, Bo5g049020, Bo4g195050, Bo5g013240, Bo4g017440

Pathway name: PRPP biosynthesis

Identifier: PWY0-662
Synonyms: 5-phosphoribosyl 1-pyrophosphate biosynthesis
Pathway class: Sugar Phosphate Biosynthesis
Linked pathways: D-ribose 5-phosphate -> pentose phosphate pathway (non-oxidative branch) -> ribose phosphorylation
Evidence in the reference record: experimental

Summary (from the reference record of this pathway):
General background: Phosphoribosyl-α-1-diphosphate (PRPP) is the starting point for the de novo biosynthesis of purines (see DENOVOPURINE3-PWY, superpathway of purine nucleotides de novo biosynthesis I) and histidine biosynthesis and is the phosphoribosyl donor involved in the biosynthesis and salvage of pyrimidines (see UMP biosynthesis, pyrimidine salvage pathway) and tryptophan biosynthesis. Therefore PRPP synthases catalyzing PRPP are believed to be essential for all free living organisms [PMID 15820655]. PRPP may be synthesized from ribose 5-phosphate by PRPP synthase or, alternately, by the enzymes phosphopentomutase, ribose 1-phosphokinase (putative), and ribose 1,5-bisphosphokinase as shown in E. coli [PMID 12700258]. About the pathway: The PRPP synthases catalyzing the formation of PRPP from ribose 5-phosphate (RPP) can be divided into two classes. Class 1 comprises the 'classical' PRPP synthases requiring inorganic phosphate (Pi) for maximal activity. Class 2 is a recently discovered novel group of PRPP synthases which do not need Pi for activity, exhibit a low specificity for diphosphoryl donors and lack allosteric regulation [PMID 11278632] [PMID 11604537]. The genes encoding four isoforms of 5-phospho-D-ribosyl alpha-1-diphosphate synthase, i.e. PRPP synthases 1 to 4 have been identified in Arabidopsis thaliana and partially characterized. PRPP synthases 1 and 2 belong to the classic class I and reach maximal activity only when provided with Pi whereas PRPP synthases 3 and 4 were independent of Pi for activity [PMID 10082968]. The occurrence of those two classes of PRPP synthases in plants has been discussed as a functional redundancy that may support the PRPP formation over a wide range and more independent of intracellular Pi concentrations.
